Glycolysis in Actinosynnema mirum DSM 43827

Class: Carbohydrate degradation. Proteins placed by automatic annotation (unreviewed entries).

Sub-pathway: D-glyceraldehyde 3-phosphate and glycerone phosphate from D-glucose
Step 2 of 4: glucose-6-phosphate isomerase (EC 5.3.1.9). Genes: pgi (Amir_5188, C6W8G2)
  alpha-D-glucose 6-phosphate = beta-D-fructose 6-phosphate [RHEA:11816]
Step 3 of 4: diphosphate--fructose-6-phosphate 1-phosphotransferase (EC 2.7.1.90). Genes: pfp (Amir_1394, C6W9I3)
  beta-D-fructose 6-phosphate + diphosphate = beta-D-fructose 1,6-bisphosphate + phosphate + H(+) [RHEA:13613]
Step 4 of 4: fructose-bisphosphate aldolase (EC 4.1.2.13). Genes: Amir_6917 (C6WR19)
  beta-D-fructose 1,6-bisphosphate = D-glyceraldehyde 3-phosphate + dihydroxyacetone phosphate [RHEA:14729]

Sub-pathway: D-glyceraldehyde 3-phosphate from glycerone phosphate
Step 1 of 1: triose-phosphate isomerase (EC 5.3.1.1). Genes: tpiA (Amir_5197, C6W8H1), Amir_2649 (C6WMQ5)
  D-glyceraldehyde 3-phosphate = dihydroxyacetone phosphate [RHEA:18585]

Sub-pathway: pyruvate from D-glyceraldehyde 3-phosphate
Step 2 of 5: phosphoglycerate kinase (EC 2.7.2.3). Genes: pgk (Amir_5198, C6W8H2)
  (2R)-3-phosphoglycerate + ATP = (2R)-3-phospho-glyceroyl phosphate + ADP [RHEA:14801]
Step 3 of 5: phosphoglycerate mutase (2,3-diphosphoglycerate-dependent) (EC 5.4.2.11); phosphoglycerate mutase (2,3-diphosphoglycerate-independent) (EC 5.4.2.12). Genes: gpmA (Amir_6753, C6WPJ9)
  (2R)-2-phosphoglycerate = (2R)-3-phosphoglycerate [RHEA:15901]
Step 4 of 5: phosphopyruvate hydratase (EC 4.2.1.11). Genes: eno (Amir_0671, C6WJK2), eno (Amir_2739, C6WP03)
  (2R)-2-phosphoglycerate = phosphoenolpyruvate + H2O [RHEA:10164]
Step 5 of 5: pyruvate kinase (EC 2.7.1.40). Genes: Amir_5687 (C6WCB4)
  pyruvate + ATP = phosphoenolpyruvate + ADP + H(+) [RHEA:18157]
